Organism: Escherichia coli CFT073. Proteins placed by automatic annotation (unreviewed entries).

Sub-pathway: malonyl-CoA from acetyl-CoA
Step 1 of 1: biotin carboxylase (EC 6.3.4.14). Genes: accC (c4012, A0A0H2VB64)
  N(6)-biotinyl-L-lysyl-[protein] + hydrogencarbonate + ATP = N(6)-carboxybiotinyl-L-lysyl-[protein] + ADP + phosphate + H(+) [RHEA:13501]

Pathway: malonyl-CoA biosynthesis (lipid metabolism) in Escherichia coli CFT073.
